Exopolysaccharide biosynthesis - Bacillus altitudinis
KEGG pathway balt00543
Organism: Bacillus altitudinis (Prokaryotes > Bacteria > Bacilli > Bacillus)
Derived from the reference map by orthology, which does not show that the pathway is active here.
Class: Metabolism > Glycan biosynthesis and metabolism

## Genes
CFN77_17035: undecaprenyl/decaprenyl-phosphate alpha-N-acetylglucosaminyl 1-phosphate transferase [K02851; EC 2.7.8.33, 2.7.8.35]
cysE (CFN77_00625): serine O-acetyltransferase [K00640; EC 2.3.1.30]
CFN77_05435: serine acetyltransferase [K00640; EC 2.3.1.30]
